Coenzyme metabolism > tetrahydrofolate metabolism > pterin biosynthesis
Eragrostis curvula, MapMan bin assignment (PLAZA 5.0)

Identifier: 7.5.2
Parent bin: Coenzyme metabolism > tetrahydrofolate metabolism
Child terms with annotated genes: Coenzyme metabolism > tetrahydrofolate metabolism > pterin biosynthesis > GTP-cyclohydrolase (GCH1) (1); Coenzyme metabolism > tetrahydrofolate metabolism > pterin biosynthesis > dihydroneopterin aldolase (3)

Coenzyme metabolism > tetrahydrofolate metabolism > pterin biosynthesis > GTP-cyclohydrolase (GCH1) (1):
EJB05_40014

Coenzyme metabolism > tetrahydrofolate metabolism > pterin biosynthesis > dihydroneopterin aldolase (3):
EJB05_47688, EJB05_55860, EJB05_44010
